Protoporphyrin-IX biosynthesis in Streptomyces scabiei 87.22

Class: Porphyrin-containing compound metabolism. Proteins placed by automatic annotation (unreviewed entries).

Sub-pathway: 5-aminolevulinate from L-glutamyl-tRNA(Glu)
Step 1 of 2: glutamyl-tRNA reductase (EC 1.2.1.70). Genes: hemA (SCAB_39081, C9YZC5)
  (S)-4-amino-5-oxopentanoate + tRNA(Glu) + NADP(+) = L-glutamyl-tRNA(Glu) + NADPH + H(+) [RHEA:12344]
Step 2 of 2: glutamate-1-semialdehyde 2,1-aminomutase (EC 5.4.3.8). Genes: hemL (SCAB_38711, C9YZ88)
  (S)-4-amino-5-oxopentanoate = 5-aminolevulinate [RHEA:14265]

Sub-pathway: coproporphyrinogen-III from 5-aminolevulinate
Step 1 of 4: porphobilinogen synthase (EC 4.2.1.24). Genes: hemB (SCAB_39031, C9YZC0)
  2 5-aminolevulinate = porphobilinogen + 2 H2O + H(+) [RHEA:24064]
Step 2 of 4: hydroxymethylbilane synthase (EC 2.5.1.61). Genes: hemC1 (SCAB_39071, C9YZC4)
  4 porphobilinogen + H2O = hydroxymethylbilane + 4 NH4(+) [RHEA:13185]
Step 4 of 4: uroporphyrinogen decarboxylase (EC 4.1.1.37). Genes: hemE (SCAB_20861, C9YVW2)
  uroporphyrinogen III + 4 H(+) = coproporphyrinogen III + 4 CO2 [RHEA:19865]
